# Lysine biosynthesis - Thermocaproicibacter melissae
KEGG pathway tmel00300
Organism: Thermocaproicibacter melissae (Prokaryotes > Bacteria > Clostridia > Thermocaproicibacter)
The steps and any description are KEGG's general ones. This genome's genes are matched to them by orthology.
Class: Metabolism > Amino acid metabolism

[Lysine biosynthesis, DAP aminotransferase pathway, aspartate => lysine (module M00527, complete in this genome)]
1) L-Aspartate => 4-Phospho-L-aspartate. ATP + L-Aspartate <=> ADP + 4-Phospho-L-aspartate (R00480, EC 2.7.2.4). Catalysed by aspartate kinase: NOG13_08495.
2) 4-Phospho-L-aspartate => L-Aspartate 4-semialdehyde. L-Aspartate 4-semialdehyde + Orthophosphate + NADP+ <=> 4-Phospho-L-aspartate + NADPH + H+ (R02291, EC 1.2.1.11). Catalysed by aspartate-semialdehyde dehydrogenase: asd (NOG13_03650).
3) L-Aspartate 4-semialdehyde => (2S,4S)-4-Hydroxy-2,3,4,5-tetrahydrodipicolinate. L-Aspartate 4-semialdehyde + Pyruvate <=> (2S,4S)-4-Hydroxy-2,3,4,5-tetrahydrodipicolinate + H2O (R10147, EC 4.3.3.7). Catalysed by 4-hydroxy-tetrahydrodipicolinate synthase: NOG13_01960, dapA (NOG13_03655).
4) (2S,4S)-4-Hydroxy-2,3,4,5-tetrahydrodipicolinate => 2,3,4,5-Tetrahydrodipicolinate. 2,3,4,5-Tetrahydrodipicolinate + NAD+ + H2O <=> (2S,4S)-4-Hydroxy-2,3,4,5-tetrahydrodipicolinate + NADH + H+ (R04198, EC 1.17.1.8). Catalysed by 4-hydroxy-tetrahydrodipicolinate reductase: dapB (NOG13_03660). Alternatively: 2,3,4,5-Tetrahydrodipicolinate + NADP+ + H2O <=> (2S,4S)-4-Hydroxy-2,3,4,5-tetrahydrodipicolinate + NADPH + H+ (R04199, EC 1.17.1.8). Catalysed by 4-hydroxy-tetrahydrodipicolinate reductase: dapB.
5) 2,3,4,5-Tetrahydrodipicolinate <=> LL-2,6-Diaminoheptanedioate. LL-2,6-Diaminoheptanedioate + 2-Oxoglutarate <=> 2,3,4,5-Tetrahydrodipicolinate + L-Glutamate + H2O (R07613, EC 2.6.1.83). Catalysed by LL-diaminopimelate aminotransferase: NOG13_03360.
6) LL-2,6-Diaminoheptanedioate <=> meso-2,6-Diaminoheptanedioate (R02735, EC 5.1.1.7). Catalysed by diaminopimelate epimerase: dapF (NOG13_03355).
7) meso-2,6-Diaminoheptanedioate => L-Lysine. meso-2,6-Diaminoheptanedioate <=> L-Lysine + CO2 (R00451, EC 4.1.1.20). Catalysed by diaminopimelate decarboxylase: NOG13_07765.

[Lysine biosynthesis, succinyl-DAP pathway, aspartate => lysine (module M00016, partly present)]
1) L-Aspartate => 4-Phospho-L-aspartate. Reaction R00480 (NOG13_08495), as in step 1 of module M00527.
2) 4-Phospho-L-aspartate => L-Aspartate 4-semialdehyde. Reaction R02291 (asd), as in step 2 of module M00527.
3) L-Aspartate 4-semialdehyde => (2S,4S)-4-Hydroxy-2,3,4,5-tetrahydrodipicolinate. Reaction R10147 (NOG13_01960, dapA), as in step 3 of module M00527.
4) (2S,4S)-4-Hydroxy-2,3,4,5-tetrahydrodipicolinate => 2,3,4,5-Tetrahydrodipicolinate. Reaction R04198 (dapB), as in step 4 of module M00527. Alternatively: Reaction R04199 (dapB), as in step 4 of module M00527.
5) 2,3,4,5-Tetrahydrodipicolinate => N-Succinyl-2-L-amino-6-oxoheptanedioate. Reaction R04365. No gene is listed for this step.
6) N-Succinyl-2-L-amino-6-oxoheptanedioate <=> N-Succinyl-LL-2,6-diaminoheptanedioate. N-Succinyl-LL-2,6-diaminoheptanedioate + 2-Oxoglutarate <=> N-Succinyl-2-L-amino-6-oxoheptanedioate + L-Glutamate (R04475, EC 2.6.1.17). Catalysed by acetylornithine/N-succinyldiaminopimelate aminotransferase: NOG13_07615.
7) N-Succinyl-LL-2,6-diaminoheptanedioate => LL-2,6-Diaminoheptanedioate. N-Succinyl-LL-2,6-diaminoheptanedioate + H2O <=> Succinate + LL-2,6-Diaminoheptanedioate (R02734, EC 3.5.1.18). Catalysed by succinyl-diaminopimelate desuccinylase: pepV (NOG13_05760).
8) LL-2,6-Diaminoheptanedioate <=> meso-2,6-Diaminoheptanedioate. Reaction R02735 (dapF), as in step 6 of module M00527.
9) meso-2,6-Diaminoheptanedioate => L-Lysine. Reaction R00451 (NOG13_07765), as in step 7 of module M00527.

[Further reactions]
- 2-Oxoadipate <=> L-2-Aminoadipate. L-2-Aminoadipate + 2-Oxoglutarate <=> 2-Oxoadipate + L-Glutamate (R01939, EC 2.6.1.39). Catalysed by 2-aminoadipate transaminase: NOG13_00840.
- meso-2,6-Diaminoheptanedioate => UDP-N-acetylmuramoyl-L-alanyl-gamma-D-glutamyl-meso-2,6-diaminopimelate. ATP + UDP-N-acetylmuramoyl-L-alanyl-D-glutamate + meso-2,6-Diaminoheptanedioate <=> ADP + Orthophosphate + UDP-N-acetylmuramoyl-L-alanyl-gamma-D-glutamyl-meso-2,6-diaminopimelate (R02788, EC 6.3.2.13). Catalysed by UDP-N-acetylmuramoyl-L-alanyl-D-glutamate--2,6-diaminopimelate ligase: NOG13_04340.
- UDP-N-acetylmuramoyl-L-alanyl-gamma-D-glutamyl-meso-2,6-diaminopimelate => UDP-N-acetylmuramoyl-L-alanyl-D-glutamyl-6-carboxy-L-lysyl-D-alanyl-D-alanine. ATP + UDP-N-acetylmuramoyl-L-alanyl-gamma-D-glutamyl-meso-2,6-diaminopimelate + D-Alanyl-D-alanine <=> ADP + Orthophosphate + UDP-N-acetylmuramoyl-L-alanyl-D-glutamyl-6-carboxy-L-lysyl-D-alanyl-D-alanine (R04617, EC 6.3.2.10). Catalysed by UDP-N-acetylmuramoyl-tripeptide--D-alanyl-D-alanine ligase: NOG13_04335.
- L-Homoserine <=> L-Aspartate 4-semialdehyde. L-Homoserine + NAD+ <=> L-Aspartate 4-semialdehyde + NADH + H+ (R01773, EC 1.1.1.3). Catalysed by homoserine dehydrogenase: NOG13_08505.
- L-Homoserine <=> L-Aspartate 4-semialdehyde. L-Homoserine + NADP+ <=> L-Aspartate 4-semialdehyde + NADPH + H+ (R01775, EC 1.1.1.3). Catalysed by homoserine dehydrogenase: NOG13_08505.

[Modules complete in this genome]
- Lysine biosynthesis, DAP aminotransferase pathway, aspartate => lysine (M00527)
